AGORA2 Lactobacillus vaginalis ERR2221166: Heme synthesis
Organism: Lactobacillus vaginalis ERR2221166
6 reactions and 1 gene.
Reactions are grouped by the subsystem they have in other AGORA2 strains.

1. Ferrochelatase, Cytosol (FCLTc)
   Fe2+ + Protoporphyrin -> 2 H+ + Protoheme  (cytoplasm)
   Genes: ERR2221166.contigs.RAST.CDS.941

2. glutamate-1-semialdehyde aminotransferase (G1SAT), EC 5.4.3.8
   L-Glutamate 1-semialdehyde <-> 5-Amino-4-oxopentanoate  (cytoplasm)

3. Porphobilinogen Synthase (PPBNGS), EC 4.2.1.24
   2 5-Amino-4-oxopentanoate -> 2 H2O + H+ + Porphobilinogen  (cytoplasm)

4. Hydroxymethylbilane Synthase (HMBS), EC 2.5.1.61, 4.3.1.8
   H2O + 4 Porphobilinogen -> Hydroxymethylbilane + 4 Ammonium  (cytoplasm)

5. Uroporphyrinogen-Iii Synthase (UPP3S), EC 4.2.1.75
   Hydroxymethylbilane -> H2O + Uroporphyrinogen III  (cytoplasm)

6. Uroporphyrinogen Decarboxylase (Uroporphyrinogen Iii) (UPPDC1), EC 4.1.1.37
   4 H+ + Uroporphyrinogen III -> 4 CO2 + Coproporphyrinogen III  (cytoplasm)